L-lysine biosynthesis via DAP pathway in Aminipila luticellarii

Class: Amino-acid biosynthesis. Proteins placed by automatic annotation (unreviewed entries).

Sub-pathway: (S)-tetrahydrodipicolinate from L-aspartate
Step 1 of 4: aspartate kinase (EC 2.7.2.4). Genes: EQM06_11580 (A0A410PY89)
  L-aspartate + ATP = 4-phospho-L-aspartate + ADP [RHEA:23776]
Step 3 of 4: 4-hydroxy-tetrahydrodipicolinate synthase (EC 4.3.3.7). Genes: dapA (EQM06_05970, A0A410PV64)
  L-aspartate 4-semialdehyde + pyruvate = (2S,4S)-4-hydroxy-2,3,4,5-tetrahydrodipicolinate + H2O + H(+) [RHEA:34171]
Step 4 of 4: 4-hydroxy-tetrahydrodipicolinate reductase (EC 1.17.1.8). Genes: dapB (EQM06_02025, A0A410PT63)
  (S)-2,3,4,5-tetrahydrodipicolinate + NADP(+) + H2O = (2S,4S)-4-hydroxy-2,3,4,5-tetrahydrodipicolinate + NADPH + H(+) [RHEA:35331]
  (S)-2,3,4,5-tetrahydrodipicolinate + NAD(+) + H2O = (2S,4S)-4-hydroxy-2,3,4,5-tetrahydrodipicolinate + NADH + H(+) [RHEA:35323]

Sub-pathway: DL-2,6-diaminopimelate from (S)-tetrahydrodipicolinate
Step 1 of 1: diaminopimelate dehydrogenase (EC 1.4.1.16). Genes: EQM06_07400 (A0A410PVX5)
  meso-2,6-diaminopimelate + NADP(+) + H2O = (S)-2-amino-6-oxoheptanedioate + NH4(+) + NADPH + H(+) [RHEA:13561]

Sub-pathway: L-lysine from DL-2,6-diaminopimelate
Step 1 of 1: diaminopimelate decarboxylase (EC 4.1.1.20). Genes: lysA (EQM06_03945, A0A410PU18), lysA (EQM06_12215, A0A410PY84)
  meso-2,6-diaminopimelate + H(+) = L-lysine + CO2 [RHEA:15101]
